One subsystem of Gut microbiome atlas model msp_0995, a genome-scale metabolic model of unclassified Oribacterium (metagenomic species pangenome msp_0995): 17 reactions.
The model file names no subsystems; reactions are grouped by the subsystem or pathway that their identifiers have in BiGG, VMH, KEGG or MetaCyc, so a group may be only a fragment of its pathway.

1. (R)-Mevalonate:NAD+ oxidoreductase (CoA-acetylating), EC 1.1.1.88
   2 NAD + CoA + Mevalonic acid ⇌ 2 NADH + 2 H+ + HMG-CoA  (cytosol)

2. ATP:(R)-mevalonate 5-phosphotransferase, EC 2.7.1.36
   ATP + Mevalonic acid → ADP + 5-phosphomevalonate  (cytosol)

3. ATP:(R)-5-phosphomevalonate phosphotransferase, EC 2.7.4.2
   ATP + 5-phosphomevalonate ⇌ ADP + 5-diphosphomevalonate  (cytosol)

4. ATP:(R)-5-diphosphomevalonate carboxy-lyase (dehydrating), EC 4.1.1.33
   ATP + 5-diphosphomevalonate → ADP + Phosphate + CO2 + Isopentenyldiphosphate  (cytosol)

5. Isopentenyl-diphosphate delta3-delta2-isomerase, EC 5.3.3.2
   Isopentenyldiphosphate ⇌ DMAPP  (cytosol)

6. Dimethylallyl-diphosphate:isopentenyl-diphosphate, EC 2.5.1.1, 2.5.1.10, 2.5.1.29
   Isopentenyldiphosphate + DMAPP → PPi + Geranyldiphosphate  (cytosol)

7. Geranyl-diphosphate:isopentenyl-diphosphate geranyltrans-transferase, EC 2.5.1.1, 2.5.1.10, 2.5.1.29
   Isopentenyldiphosphate + Geranyldiphosphate → PPi + Farnesyldiphosphate  (cytosol)

8. trans,trans-Farnesyl-diphosphate:isopentenyl-diphosphate, EC 2.5.1.29
   Isopentenyldiphosphate + Farnesyldiphosphate → PPi + Geranylgeranyl diphosphate  (cytosol)

9. decaprenyl synthase, EC 2.5.1.91
   7 Isopentenyldiphosphate + Farnesyldiphosphate → 7 PPi + all trans Decaprenyl diphosphate  (cytosol)

10. di-trans,poly-cis-Decaprenyl-diphosphate:isopentenyl-diphosphate, EC 2.5.1.31
   7 Isopentenyldiphosphate + trans,trans,cis-Geranylgeranyl diphosphate → 7 PPi + Bactoprenyl diphosphate  (cytosol)

11. CTP: 2-C-Methyl-D-erythritol 4-phosphate cytidylyltransferase, EC 2.7.7.60
   CTP + 2-C-methyl-D-erythritol4-phosphate ⇌ PPi + 4--cytidine5-diphospho-2-C-methyl-D-erythritol  (cytosol)

12. ATP: 4-(Cytidine 5'-diphospho)-2-C-methyl-D-erythritol, EC 2.7.1.148
   ATP + 4--cytidine5-diphospho-2-C-methyl-D-erythritol ⇌ ADP + 2-phospho-4--cytidine5-diphospho-2-C-methyl-D-erythritol  (cytosol)

13. 2-Phospho-4-(cytidine 5'-diphospho)-2-C-methyl-D-erythritol, EC 4.6.1.12
   CMP + 2-C-methyl-D-erythritol2-4-cyclodiphosphate → 2-phospho-4--cytidine5-diphospho-2-C-methyl-D-erythritol  (cytosol)

14. 1-Deoxy-D-xylulose-5-phosphate isomeroreductase, EC 1.1.1.267
   NADP + 2-C-methyl-D-erythritol4-phosphate ⇌ NADPH + H+ + 1-deoxy-D-xylulose5-phosphate  (cytosol)

15. (E)-4-hydroxy-3-methylbut-2-en-1-yl-diphosphate:oxidized ferredoxinoxidoreductase (hydrating), EC 1.17.7.1
   2-C-methyl-D-erythritol2-4-cyclodiphosphate + 2 Reducedferredoxin ⇌ H2O + 1-Hydroxy-2-methyl-2-butenyl 4-diphosphate + 2 Oxidizedferredoxin  (cytosol)

16. isopentenyl-diphosphate:NAD(P)+ oxidoreductase, EC 1.17.1.2
   NADPH + H+ + 1-Hydroxy-2-methyl-2-butenyl 4-diphosphate → H2O + NADP + Isopentenyldiphosphate  (cytosol)

17. 1-hydroxy-2-methyl-2-(E)-butenyl 4-diphosphate reductase (dmpp), EC 1.17.1.2
   NADH + H+ + 1-Hydroxy-2-methyl-2-butenyl 4-diphosphate → H2O + NAD + DMAPP  (cytosol)

Subsystem: Terpenoid backbone biosynthesis